Pathway: Biotin metabolism - Hankyongella ginsenosidimutans
KEGG pathway hgn00780
Organism: Hankyongella ginsenosidimutans (Prokaryotes > Bacteria > Alphaproteobacteria > Hankyongella)
Projected from a reference pathway through KEGG orthologs, so not all of it need apply to this organism.
Only part of this genome's gene assignments is listed here.
Class: Metabolism > Metabolism of cofactors and vitamins

Biotin (vitamin H or vitamin B7) is the essential cofactor of biotin-dependent carboxylases, such as pyruvate carboxylase and acetyl-CoA carboxylase. Mammals cannot synthesize biotin, while in bacteria, fungi, and plants it is synthesized from pimelate thioester through different pathways. In E. coli and many organisms, pimelate thioester is derived from malonyl-ACP. The pathway starts with the methylation to malonyl-ACP methyl ester, followed by the fatty acid chain elongation cycle to form pimeloyl-ACP methyl ester, which is then demethylated to form pimeloyl-ACP. Pimeloyl-ACP is converted to biotin through the final four steps in the biotin bicyclic ring assembly, which are conserved among biotin-producing organisms. In B. subtilis, biotin is derived from pimeloyl-ACP formed by oxidative cleavage of long-chain acyl-ACPs. Some bacteria synthesize biotin from pimeloyl-CoA derived from pimelate. Biotin is covalently attached to biotin-dependent carboxylase by biotin protein ligase, also known as holocarboxylase synthase in mammals, to form an active holocarboxylase. After degradation of the biotinylated carboxylase into biocytin, it is further degraded by biotinidase to release free biotin, which is recycled in holocarboxylase synthesis. Biotin is catabolized by beta-oxidation of the valeric acid side chain or oxidation of sulfur in the heterocyclic ring.

Reactions:
Enoylglutaryl-[acp] methyl ester => Glutaryl-[acp] methyl ester. Enoylglutaryl-[acp] methyl ester + NADPH + H+ <=> Glutaryl-[acp] methyl ester + NADP+ (R10118, EC 1.3.1.10). Catalysed by enoyl-[acyl-carrier protein] reductase I: fabI (E6W36_04875).
Enoylpimeloyl-[acp] methyl ester => Pimeloyl-[acyl-carrier protein] methyl ester. Enoylpimeloyl-[acp] methyl ester + NADPH + H+ <=> Pimeloyl-[acyl-carrier protein] methyl ester + NADP+ (R10122, EC 1.3.1.10). Catalysed by enoyl-[acyl-carrier protein] reductase I: fabI.
